Organism: Streptomyces lunaelactis. Proteins placed by automatic annotation (unreviewed entries).

Sub-pathway: L-kynurenine from L-tryptophan
Step 1 of 2: tryptophan 2,3-dioxygenase (EC 1.13.11.11). Genes: kynA (SLUN_21500, A0A2R4T5C8)
  L-tryptophan + O2 = N-formyl-L-kynurenine [RHEA:24536]

Pathway: L-tryptophan degradation via kynurenine pathway (amino-acid degradation) in Streptomyces lunaelactis.
